One subsystem of EMBL GEMs Chelatococcus sambhunathii DSM 18167, a genome-scale metabolic model of Chelatococcus sambhunathii DSM 18167: 3 reactions and 4 genes.
The model file names no subsystems; reactions are grouped by the subsystem or pathway that their identifiers have in BiGG, VMH, KEGG or MetaCyc, so a group may be only a fragment of its pathway.

1. ACP1 FMN, EC 3.1.3.2
   FMN + H2O => Phosphate + Riboflavin  (cytosol)
   Genes: WP_055460320.1

2. GTP cyclohydrolase II
   GTP + 3 H2O => Formate + 2 H+ + Diphosphate + 2 5 Diamino 6 hydroxy 4 5 phosphoribosylamino pyrimidine  (cytosol)
   Genes: WP_055457587.1 or WP_096335352.1

3. Diaminohydroxyphosphoribosylaminopyrimidine deaminase
   H+ + H2O + 2 5 Diamino 6 hydroxy 4 5 phosphoribosylamino pyrimidine => 5-Amino-6-(5'-phosphoribosylamino)uracil + Ammonium  (cytosol)
   Genes: WP_055460584.1

Subsystem: Riboflavin metabolism